Menaquinone biosynthesis in Rubrobacter xylanophilus DSM 9941

Genome GCF_000014185.1 (Actinomycetota); 7 of 12 orthologous groups present.

- MenF, Isochorismate synthase (COG1169; EC 5.4.4.2): RXYL_RS14475 (WP_011565817.1, 473 aa)
  chorismate = isochorismate
- MenD, 2-succinyl-5-enolpyruvyl-6-hydroxy-3-cyclohexene-1-carboxylate synthase (COG1165; EC 2.2.1.9): RXYL_RS14470 (WP_011565816.1, 574 aa)
  isochorismate + 2-oxoglutarate + H(+) = 5-enolpyruvoyl-6-hydroxy-2-succinyl-cyclohex-3-ene-1-carboxylate + CO2
- MenH, 2-succinyl-6-hydroxy-2,4-cyclohexadiene-1-carboxylate synthase (COG0596; EC 4.2.99.20): RXYL_RS00180 (WP_011563032.1, 290 aa), RXYL_RS00700 (WP_041328014.1, 250 aa), RXYL_RS02495 (WP_011563487.1, 327 aa), RXYL_RS08035 (WP_011564557.1, 261 aa), RXYL_RS12060 (WP_011565346.1, 369 aa), RXYL_RS12220 (WP_011565377.1, 251 aa), RXYL_RS12255 (WP_232203582.1, 272 aa), RXYL_RS14460 (WP_011565814.1, 250 aa), RXYL_RS16195 (WP_011563507.1, 290 aa), RXYL_RS16345 (WP_011564098.1, 405 aa)
  5-enolpyruvoyl-6-hydroxy-2-succinyl-cyclohex-3-ene-1-carboxylate = (1R,6R)-6-hydroxy-2-succinyl-cyclohexa-2,4-diene-1-carboxylate + pyruvate
- MenE/FadK, O-succinylbenzoic acid-CoA ligase (COG0318; EC 6.2.1.26): RXYL_RS01780 (WP_011563347.1, 520 aa), RXYL_RS01870 (WP_011563365.1, 544 aa), RXYL_RS08840 (WP_011564715.1, 549 aa), RXYL_RS10300 (WP_011565012.1, 523 aa), RXYL_RS11730 (WP_011565281.1, 553 aa), RXYL_RS11830 (WP_011565299.1, 542 aa), RXYL_RS11945 (WP_011565323.1, 561 aa), RXYL_RS14445 (WP_011565811.1, 477 aa), RXYL_RS17185 (WP_083759998.1, 546 aa)
  2-succinylbenzoate + ATP + CoA = 2-succinylbenzoyl-CoA + AMP + diphosphate
- MenB, 1,4-dihydroxy-2-naphthoyl-CoA synthase (COG0447; EC 4.1.3.36): RXYL_RS14455 (WP_011565813.1, 283 aa)
  2-succinylbenzoyl-CoA + H(+) = 1,4-dihydroxy-2-naphthoyl-CoA + H2O
- FadM, 1,4-dihydroxy-2-naphthoyl-CoA hydrolase (COG0824; EC 3.1.2.28): RXYL_RS10180 (WP_011564989.1, 141 aa), RXYL_RS11870 (WP_269479218.1, 132 aa), RXYL_RS15780 (WP_198004860.1, 153 aa)
  1,4-dihydroxy-2-naphthoyl-CoA + H2O = 1,4-dihydroxy-2-naphthoate + CoA + H(+)
- MenA, 1,4-dihydroxy-2-naphthoate polyprenyltransferase (COG1575; EC 2.5.1.74): RXYL_RS09870 (WP_011564929.1, 304 aa)
  an all-trans-polyprenyl diphosphate + 1,4-dihydroxy-2-naphthoate + H(+) = a 2-demethylmenaquinol + CO2 + diphosphate
Not found in this genome: MenC (COG1441), MqnA (COG1427), Add (COG1816), MtnN (COG0775), MqnD (COG2107)
